Organism: Macaca mulatta

Ligands in cell-cell communication lists:
WNT5A: listed by ConnectomeDB2025; inferred from the human pair; PMID 21316585

Receptor: VANGL2